# Glycine, serine and threonine metabolism - Mycolicibacterium grossiae
KEGG pathway mgro00260
Organism: Mycolicibacterium grossiae (Prokaryotes > Bacteria > Actinomycetota > Mycolicibacterium)
Derived from the reference map by orthology, which does not show that the pathway is active here.
Class: Metabolism > Amino acid metabolism

Serine is derived from 3-phospho-D-glycerate, an intermediate of glycolysis, and glycine is derived from serine. Threonine is an essential amino acid, which animals cannot synthesize. In bacteria and plants, threonine is derived from aspartate.

## Threonine biosynthesis, aspartate => homoserine => threonine (module M00018, complete in this genome)
1. L-Aspartate => 4-Phospho-L-aspartate. ATP + L-Aspartate <=> ADP + 4-Phospho-L-aspartate (R00480, EC 2.7.2.4). Catalysed by aspartate kinase: FZ046_03845.
2. 4-Phospho-L-aspartate => L-Aspartate 4-semialdehyde. L-Aspartate 4-semialdehyde + Orthophosphate + NADP+ <=> 4-Phospho-L-aspartate + NADPH + H+ (R02291, EC 1.2.1.11). Catalysed by aspartate-semialdehyde dehydrogenase: FZ046_03840.
3. L-Aspartate 4-semialdehyde <=> L-Homoserine. L-Homoserine + NAD+ <=> L-Aspartate 4-semialdehyde + NADH + H+ (R01773, EC 1.1.1.3). Catalysed by homoserine dehydrogenase: FZ046_25230. Alternatively: L-Homoserine + NADP+ <=> L-Aspartate 4-semialdehyde + NADPH + H+ (R01775, EC 1.1.1.3). Catalysed by homoserine dehydrogenase: FZ046_25230.
4. L-Homoserine => O-Phospho-L-homoserine. ATP + L-Homoserine <=> ADP + O-Phospho-L-homoserine (R01771, EC 2.7.1.39). Catalysed by homoserine kinase: FZ046_25220.
5. O-Phospho-L-homoserine => L-Threonine. O-Phospho-L-homoserine + H2O <=> L-Threonine + Orthophosphate (R01466, EC 4.2.3.1). Catalysed by threonine synthase: FZ046_25225.

## Betaine biosynthesis, choline => betaine (module M00555, complete in this genome)
1. Choline => Betaine aldehyde. Choline + Oxygen <=> Betaine aldehyde + Hydrogen peroxide (R01022, EC 1.1.3.17). Catalysed by choline oxidase: FZ046_21730.
2. Betaine aldehyde => Betaine. Betaine aldehyde + NAD+ + H2O <=> Betaine + NADH + 2 H+ (R02565, EC 1.2.1.8). Catalysed by betaine-aldehyde dehydrogenase: FZ046_12200, FZ046_21740. Alternatively: Betaine aldehyde + NADP+ + H2O <=> Betaine + NADPH + 2 H+ (R02566, EC 1.2.1.8). Catalysed by betaine-aldehyde dehydrogenase: FZ046_12200, FZ046_21740. Alternatively: Betaine aldehyde + Oxygen + H2O <=> Betaine + Hydrogen peroxide (R08211, EC 1.1.3.17). Catalysed by choline oxidase: FZ046_21730.

## Serine biosynthesis, glycerate-3P => serine (module M00020, complete in this genome)
1. 3-Phospho-D-glycerate <=> 3-Phosphonooxypyruvate. 3-Phospho-D-glycerate + NAD+ <=> 3-Phosphonooxypyruvate + NADH + H+ (R01513, EC 1.1.1.95). Catalysed by D-3-phosphoglycerate dehydrogenase / 2-oxoglutarate reductase: FZ046_10730, FZ046_15730.
2. 3-Phosphonooxypyruvate <=> O-Phospho-L-serine. O-Phospho-L-serine + 2-Oxoglutarate <=> 3-Phosphonooxypyruvate + L-Glutamate (R04173, EC 2.6.1.52). Catalysed by phosphoserine aminotransferase: FZ046_01555.
3. O-Phospho-L-serine => L-Serine. O-Phospho-L-serine + H2O <=> L-Serine + Orthophosphate (R00582, EC 3.1.3.3). Catalysed by phosphoserine phosphatase: serB (FZ046_15490).

## Glycine cleavage system (module M00621, complete in this genome)
1. Glycine + Lipoylprotein <=> [Protein]-S8-aminomethyldihydrolipoyllysine + CO2 (R03425, EC 1.4.4.2). Catalysed by glycine cleavage system P protein (glycine dehydrogenase): gcvP (FZ046_19865).
2. [Protein]-S8-aminomethyldihydrolipoyllysine + Tetrahydrofolate <=> Dihydrolipoylprotein + 5,10-Methylenetetrahydrofolate + Ammonia (R04125, EC 2.1.2.10). Catalysed by glycine cleavage system T protein (aminomethyltransferase): gcvT (FZ046_22330).
3. Dihydrolipoylprotein => Lipoylprotein. Dihydrolipoylprotein + NAD+ <=> Lipoylprotein + NADH + H+ (R03815, EC 1.8.1.4). Catalysed by dihydrolipoyl dehydrogenase: lpdA (FZ046_09495).
4. From the substrate of step 2: Glycine + Tetrahydrofolate => Ammonia + 5,10-Methylenetetrahydrofolate. Glycine + Tetrahydrofolate + NAD+ <=> 5,10-Methylenetetrahydrofolate + Ammonia + CO2 + NADH + H+ (R01221, EC 1.4.1.27). Catalysed by glycine cleavage system P protein (glycine dehydrogenase): gcvP; dihydrolipoyl dehydrogenase: lpdA; glycine cleavage system T protein (aminomethyltransferase): gcvT; glycine cleavage system H protein: gcvH (FZ046_19840).

## Cysteine biosynthesis, homocysteine + serine => cysteine (module M00338, complete in this genome)
1. L-Serine + L-Homocysteine => L-Cystathionine. L-Serine + L-Homocysteine <=> L-Cystathionine + H2O (R01290, EC 4.2.1.22). Catalysed by cystathionine beta-synthase: FZ046_26555.
2. L-Cystathionine <=> L-Cysteine. L-Cystathionine + H2O <=> L-Cysteine + Ammonia + 2-Oxobutanoate (R01001, EC 4.4.1.1). Catalysed by cystathionine gamma-lyase: FZ046_15820.

## Betaine degradation, bacteria, betaine => pyruvate (module M00975, partly present)
1. Betaine => N,N-Dimethylglycine. Reaction R13016. No gene is listed for this step.
2. N,N-Dimethylglycine => Sarcosine. N,N-Dimethylglycine + Tetrahydrofolate + Oxygen <=> Sarcosine + 5,10-Methylenetetrahydrofolate + Hydrogen peroxide (R01564, EC 1.5.3.10). Catalysed by dimethylglycine oxidase: FZ046_07905.
3. Sarcosine => Glycine. Sarcosine + H2O + Oxygen <=> Glycine + Formaldehyde + Hydrogen peroxide (R00610, EC 1.5.3.1). Catalysed by sarcosine oxidase: solA (FZ046_07900), FZ046_12205.
4. Glycine <=> L-Serine. 5,10-Methylenetetrahydrofolate + Glycine + H2O <=> Tetrahydrofolate + L-Serine (R00945, EC 2.1.2.1). Catalysed by glycine hydroxymethyltransferase: FZ046_26460.
5. L-Serine => Pyruvate. L-Serine <=> Pyruvate + Ammonia (R00220, EC 4.3.1.17, 4.3.1.19). Catalysed by L-serine dehydratase: FZ046_10295; threonine dehydratase: ilvA (FZ046_18710), FZ046_20345.

## Further reactions
* Aminoacetone => Methylglyoxal. Aminoacetone + H2O + Oxygen <=> Methylglyoxal + Ammonia + Hydrogen peroxide (R02529, EC 1.4.3.21, 1.4.3.4). Catalysed by monoamine oxidase: FZ046_14405; primary-amine oxidase: FZ046_16305.
* L-Threonine => 2-Oxobutanoate. L-Threonine <=> 2-Oxobutanoate + Ammonia (R00996, EC 4.3.1.19). Catalysed by threonine dehydratase: ilvA, FZ046_20345.
* L-Serine => L-Cysteine. L-Serine + Hydrogen sulfide <=> L-Cysteine + H2O (R00891, EC 4.2.1.22). Catalysed by cystathionine beta-synthase: FZ046_26555.
* L-Serine => Phosphatidylserine. CDP-diacylglycerol + L-Serine <=> CMP + Phosphatidylserine (R01800, EC 2.7.8.8). Catalysed by CDP-diacylglycerol---serine O-phosphatidyltransferase: FZ046_09365.
* L-Serine => L-Tryptophan. L-Serine + Indoleglycerol phosphate <=> L-Tryptophan + D-Glyceraldehyde 3-phosphate + H2O (R02722, EC 4.2.1.20). Catalysed by tryptophan synthase alpha chain: FZ046_18895; tryptophan synthase beta chain: trpB (FZ046_18890).
* D-Glycerate => 2-Phospho-D-glycerate. D-Glycerate + ATP <=> 2-Phospho-D-glycerate + ADP (R08572, EC 2.7.1.165). Catalysed by glycerate 2-kinase: FZ046_22300.
* 2-Phospho-D-glycerate <=> 3-Phospho-D-glycerate (R01518, EC 5.4.2.11). Catalysed by 2,3-bisphosphoglycerate-dependent phosphoglycerate mutase: FZ046_09625.

## Compounds on the reference map, across all species
CO2; Ammonia; Pyruvate; Glycine; Glyoxylate; L-Aspartate; L-Serine; L-Tryptophan; L-Cysteine; Tetrahydrofolate; 2-Oxobutanoate; Choline; 5,10-Methylenetetrahydrofolate; Hydroxypyruvate; L-Threonine; 3-Phospho-D-glycerate; Sarcosine; D-Glycerate; L-Homoserine; Creatine; 5-Aminolevulinate; L-Aspartate 4-semialdehyde; Methylglyoxal; Betaine aldehyde; Guanidinoacetate; 2-Phospho-D-glycerate; Betaine; D-Serine; 1,3-Diaminopropane; O-Phospho-L-serine; N,N-Dimethylglycine; O-Phospho-L-homoserine; [Protein]-S8-aminomethyldihydrolipoyllysine; Aminoacetone; Lipoylprotein; L-Cystathionine; Phosphatidylserine; Dihydrolipoylprotein; 4-Phospho-L-aspartate; (R)-1-Aminopropan-2-ol; 3-Phosphonooxypyruvate; L-2,4-Diaminobutanoate; L-2-Amino-3-oxobutanoic acid; L-Allothreonine; Ectoine; N(gamma)-Acetyldiaminobutyrate; 5-Hydroxyectoine; N(alpha)-Acetyl-L-2,4-diaminobutyrate

## Modules complete in this genome
* Serine biosynthesis, glycerate-3P => serine (M00020)
* Cysteine biosynthesis, homocysteine + serine => cysteine (M00338)
* Threonine biosynthesis, aspartate => homoserine => threonine (M00018)
* Betaine biosynthesis, choline => betaine (M00555)
* Glycine cleavage system (M00621)

## Related pathways
* Glycolysis / Gluconeogenesis; Citrate cycle (TCA cycle); Purine metabolism; Alanine, aspartate and glutamate metabolism; Cysteine and methionine metabolism; Valine, leucine and isoleucine biosynthesis; Lysine biosynthesis; Arginine and proline metabolism; Cyanoamino acid metabolism; D-Amino acid metabolism; Glycerophospholipid metabolism; Sphingolipid metabolism; Pyruvate metabolism; Glyoxylate and dicarboxylate metabolism; Propanoate metabolism; Methane metabolism; Porphyrin metabolism; Sulfur metabolism
